tRNA modification in Candidatus Kinetoplastibacterium desouzaii TCC079E

Genome GCF_000340795.1 (Betaproteobacteria); 32 of 67 orthologous groups present.

- DusA, tRNA-dihydrouridine synthase (COG0042; EC 1.3.1.91): CDSE_RS01185 (WP_015396183.1, 335 aa)
  (1) 5,6-dihydrouridine(20) in tRNA + NADP(+) = uridine(20) in tRNA + NADPH + H(+). (2) 5,6-dihydrouridine(20) in tRNA + NAD(+) = uridine(20) in tRNA + NADH + H(+)
- MiaA, tRNA A37 N6-isopentenylltransferase MiaA (COG0324; EC 2.5.1.75): CDSE_RS04000 (WP_015396517.1, 323 aa)
  adenosine(37) in tRNA + dimethylallyl diphosphate = N(6)-dimethylallyladenosine(37) in tRNA + diphosphate
- MiaB, tRNA A37 methylthiotransferase MiaB (COG0621; EC 2.8.4.3): CDSE_RS00610 (WP_015396085.1, 451 aa)
  N(6)-dimethylallyladenosine(37) in tRNA + (sulfur carrier)-SH + AH2 + 2 S-adenosyl-L-methionine = 2-methylsulfanyl-N(6)-dimethylallyladenosine(37) in tRNA + (sulfur carrier)-H + 5'-deoxyadenosine + L-methionine + A + S-adenosyl-L-homocysteine + 2 H(+)
- TsaB, tRNA A37 threonylcarbamoyladenosine modification protein TsaB (COG1214): CDSE_RS02550 (WP_015396447.1, 420 aa)
- TsaC, tRNA A37 threonylcarbamoyladenosine synthetase subunit TsaC/SUA5/YrdC (COG0009; EC 2.7.7.87): CDSE_RS00685 (WP_015396100.1, 335 aa)
  L-threonine + hydrogencarbonate + ATP = L-threonylcarbamoyladenylate + diphosphate + H2O
- TsaD, tRNA A37 threonylcarbamoyltransferase TsaD (COG0533; EC 2.3.1.234): CDSE_RS01430 (WP_015396230.1, 347 aa)
  L-threonylcarbamoyladenylate + adenosine(37) in tRNA = N(6)-L-threonylcarbamoyladenosine(37) in tRNA + AMP + H(+)
- TsaE, tRNA A37 threonylcarbamoyladenosine biosynthesis protein TsaE (COG0802): CDSE_RS02905 (WP_015396514.1, 167 aa)
- TcdA, tRNA A37 threonylcarbamoyladenosine dehydratase (COG1179): CDSE_RS02890 (WP_015396511.1, 270 aa)
- TrmD, tRNA G37 N-methylase TrmD (COG0336; EC 2.1.1.228): CDSE_RS02100 (WP_015396359.1, 256 aa)
  guanosine(37) in tRNA + S-adenosyl-L-methionine = N(1)-methylguanosine(37) in tRNA + S-adenosyl-L-homocysteine + H(+)
- MnmA, tRNA U34 2-thiouridine synthase MnmA/TrmU, contains the PP-loop ATPase domain (COG0482; EC 2.8.1.13): CDSE_RS01930 (WP_015396326.1, 364 aa)
  S-sulfanyl-L-cysteinyl-[protein] + uridine(34) in tRNA + AH2 + ATP = 2-thiouridine(34) in tRNA + L-cysteinyl-[protein] + A + AMP + diphosphate + H(+)
- MnmE, tRNA U34 5-carboxymethylaminomethyl modifying GTPase MnmE/TrmE (COG0486): CDSE_RS03930 (WP_235043908.1, 449 aa)
- MnmG, tRNA U34 5-carboxymethylaminomethyl modifying enzyme MnmG/GidA (COG0445): CDSE_RS03925 (WP_015396709.1, 634 aa)
- PcnB, tRNA nucleotidyltransferase/poly(A) polymerase (COG0617; EC 2.7.7.72): CDSE_RS02940 (WP_015396521.1, 430 aa), CDSE_RS03540 (WP_015396636.1, 363 aa)
  a tRNA precursor + 2 CTP + ATP = a tRNA with a 3' CCA end + 3 diphosphate
- QueA, S-adenosylmethionine:tRNA-ribosyltransferase-isomerase (queuine synthetase) (COG0809; EC 2.4.99.17): CDSE_RS00635 (WP_015396090.1, 353 aa)
  7-aminomethyl-7-carbaguanosine(34) in tRNA + S-adenosyl-L-methionine = epoxyqueuosine(34) in tRNA + adenine + L-methionine + 2 H(+)
- QueC, 7-cyano-7-deazaguanine synthase (queuosine biosynthesis) (COG0603; EC 6.3.4.20): CDSE_RS00390 (WP_015396047.1, 234 aa)
  7-carboxy-7-carbaguanine + NH4(+) + 2 ATP = 7-cyano-7-carbaguanine + 2 AMP + 2 diphosphate + 2 H(+)
- QueD, 6-pyruvoyl-tetrahydropterin synthase (COG0720; EC 4.1.2.50): CDSE_RS01410 (WP_015396226.1, 148 aa)
  7,8-dihydroneopterin 3'-triphosphate + H2O = 6-carboxy-5,6,7,8-tetrahydropterin + triphosphate + acetaldehyde + 2 H(+)
- QueE, 7-carboxy-7-deazaguanine synthase NrdG/QueE (COG0602; EC:4.3.99.3): CDSE_RS01405 (WP_015396225.1, 210 aa)
  6-carboxy-5,6,7,8-tetrahydropterin + H(+) = 7-carboxy-7-carbaguanine + NH4(+)
- QueFC, NADPH-dependent 7-cyano-7-deazaguanine reductase QueF, C-terminal domain (COG0780; EC 1.7.1.13): CDSE_RS00995 (WP_015396151.1, 275 aa)
  7-aminomethyl-7-carbaguanine + 2 NADP(+) = 7-cyano-7-carbaguanine + 2 NADPH + 3 H(+)
- SpoU, tRNA G18 (ribose-2'-O)-methylase SpoU (COG0566; EC 2.1.1.34): CDSE_RS01905 (WP_015396323.1, 248 aa)
  guanosine(18) in tRNA + S-adenosyl-L-methionine = 2'-O-methylguanosine(18) in tRNA + S-adenosyl-L-homocysteine + H(+)
- TadA, tRNA(Arg) A34 adenosine deaminase TadA (COG0590; EC 3.5.4.33): CDSE_RS01415 (WP_015396227.1, 154 aa)
  adenosine(34) in tRNA + H2O + H(+) = inosine(34) in tRNA + NH4(+)
- RluF, tRNA(Tyr)-35 pseudouridylate synthase RluF (COG1187): CDSE_RS02185 (WP_015396376.1, 508 aa)
- Tgt, Queuine/archaeosine tRNA-ribosyltransferase (COG0343; EC 2.4.2.29): CDSE_RS00630 (WP_015396089.1, 376 aa)
  7-aminomethyl-7-carbaguanine + guanosine(34) in tRNA = 7-aminomethyl-7-carbaguanosine(34) in tRNA + guanine
- TilS, tRNA(Ile)-lysidine synthase TilS/MesJ or tRNA-C32 2-thiocytidine synthase TtcA (COG0037; EC 6.3.4.19;EC 2.8.1.-): CDSE_RS00870 (WP_015396133.1, 335 aa)
  cytidine(34) in tRNA(Ile2) + L-lysine + ATP = lysidine(34) in tRNA(Ile2) + AMP + diphosphate + H(+)
- Trm4, tRNA-C34 or C48 C5-methylase Trm4/Trm9 (COG0144; EC:2.1.1.229;EC 2.1.1.-): CDSE_RS03370 (WP_015396602.1, 439 aa)
  5-(carboxymethyl)uridine(34) in tRNA + S-adenosyl-L-methionine = 5-(2-methoxy-2-oxoethyl)uridine(34) in tRNA + S-adenosyl-L-homocysteine
- Trm7, tRNA-C32/G34 (ribose-2'-O)-methylase Trm7 (COG0293; EC 2.1.1.205): CDSE_RS00750 (WP_015396112.1, 217 aa)
  cytidine(32)/guanosine(34) in tRNA + 2 S-adenosyl-L-methionine = 2'-O-methylcytidine(32)/2'-O-methylguanosine(34) in tRNA + 2 S-adenosyl-L-homocysteine + 2 H(+)
- TrmA, tRNA/tmRNA/rRNA uracil-C5-methylase, TrmA/RlmC/RlmD family (COG2265; EC 2.1.1.35;EC 2.1.1.189;EC 2.1.1.190): CDSE_RS01455 (WP_015396235.1, 437 aa)
  uridine(54) in tRNA + S-adenosyl-L-methionine = 5-methyluridine(54) in tRNA + S-adenosyl-L-homocysteine + H(+); uridine(747) in 23S rRNA + S-adenosyl-L-methionine = 5-methyluridine(747) in 23S rRNA + S-adenosyl-L-homocysteine + H(+); uridine(1939) in 23S rRNA + S-adenosyl-L-methionine = 5-methyluridine(1939) in 23S rRNA + S-adenosyl-L-homocysteine + H(+)
- TrmJ, tRNA-C32,U32 (ribose-2'-O)-methylase TrmJ or a related methyltransferase (COG0565; EC 2.1.1.200): CDSE_RS00825 (WP_015396124.1, 260 aa)
  (1) cytidine(32) in tRNA + S-adenosyl-L-methionine = 2'-O-methylcytidine(32) in tRNA + S-adenosyl-L-homocysteine + H(+). (2) uridine(32) in tRNA + S-adenosyl-L-methionine = 2'-O-methyluridine(32) in tRNA + S-adenosyl-L-homocysteine + H(+)
- TapT, tRNA-U47 aminocarboxypropyltransferase TapT (COG1187; EC:2.5.1.25): CDSE_RS02185 (WP_015396376.1, 508 aa)
  a uridine in tRNA + S-adenosyl-L-methionine = a 3-[(3S)-3-amino-3-carboxypropyl]uridine in tRNA + S-methyl-5'-thioadenosine + H(+)
- TrmL, tRNA(Leu) C34 or U34 (ribose-2'-O)-methylase TrmL, contains SPOUT domain (COG0219; EC 2.1.1.207): CDSE_RS03355 (WP_015396599.1, 156 aa)
  (1) cytidine(34) in tRNA + S-adenosyl-L-methionine = 2'-O-methylcytidine(34) in tRNA + S-adenosyl-L-homocysteine + H(+). (2) 5-carboxymethylaminomethyluridine(34) in tRNA(Leu) + S-adenosyl-L-methionine = 5-carboxymethylaminomethyl-2'-O-methyluridine(34) in tRNA(Leu) + S-adenosyl-L-homocysteine + H(+)
- Trm14, tRNA-G6 N2-methylase Trm14 (COG0116; EC 2.1.1.256): CDSE_RS02330 (WP_015396403.1, 407 aa)
  guanosine(6) in tRNA + S-adenosyl-L-methionine = N(2)-methylguanosine(6) in tRNA + S-adenosyl-L-homocysteine + H(+)
- TruA, tRNA-U38,U39,U40 pseudouridine synthase TruA (COG0101; EC 5.4.99.12): CDSE_RS01215 (WP_015396189.1, 266 aa)
  uridine(38/39/40) in tRNA = pseudouridine(38/39/40) in tRNA
- TruB, tRNA-U55 pseudouridine synthase TruB (COG0130; EC 5.4.99.25): CDSE_RS02160 (WP_015396371.1, 244 aa)
  uridine(55) in tRNA = pseudouridine(55) in tRNA
Not found in this genome: MiaE (COG4445), Bud32 (COG3642), Pcc1 (COG2892), Trm11 (COG1041), TrmB (COG0220), MnmC (COG4121), QueG (COG1600), CCA1 (COG1746), Cgi121 (COG1617), Gcd14 (COG2519), Pus10 (COG1258), SEN2 (COG1676), SelU (COG2603), Tan1 (COG1818), Thg1 (COG4021), TiaS (COG1571), TmcA (COG1444), TmcAL (COG1323), Trl1 (COG5324), Trm5 (COG2520), TrmFO (COG1206), Dcm (COG0270), CmoB (COG0500), CmoM (COG2227), TrmK (COG2384), TrmN6 (COG4123), TrmO (COG1720), TrmR (COG4122), TrmY (COG1901), Trm1 (COG1867), Trm10 (COG2419), TruD (COG0585), Tyw1 (COG0731), Tyw3 (COG1590),  (COG2117)
